Cysteine biosynthesis in Roseateles depolymerans KCTC 42856

Genome GCF_001483865.1 (Betaproteobacteria); 6 of 8 orthologous groups present.

- CysN, Sulfate adenylyltransferase large subunit (COG2895; EC 2.7.7.4): RD2015_RS19520 (WP_058936341.1, 432 aa)
- CysH, Phosphoadenylyl sulfate (PAPS) reductase (COG0175; EC 1.8.4.8): RD2015_RS19510 (WP_232309828.1, 299 aa), RD2015_RS19515 (WP_058936340.1, 328 aa)
- CysJ, Sulfite reductase alpha subunit (flavoprotein) (COG0369; EC 1.8.1.2): RD2015_RS23375 (WP_058936950.1, 519 aa)
- CysI, Sulfite reductase beta subunit (hemoprotein) (COG0155; EC 1.8.1.2): RD2015_RS19500 (WP_058936338.1, 562 aa)
- CysE, Serine acetyltransferase (COG1045; EC 2.3.1.30): RD2015_RS12250 (WP_116001522.1, 309 aa), RD2015_RS14075 (WP_058935430.1, 255 aa), RD2015_RS20285 (WP_058936464.1, 198 aa)
- CysK, Cysteine synthase (COG0031; EC 2.5.1.47): RD2015_RS00325 (WP_058937089.1, 449 aa), RD2015_RS05970 (WP_058934110.1, 306 aa), RD2015_RS13900 (WP_058935405.1, 309 aa), RD2015_RS14395 (WP_198164785.1, 394 aa)
Not found in this genome: MET3 (COG2046), CysC (COG0529)
